Sulfur relay system - Dokdonella koreensis
KEGG pathway dko04122
Organism: Dokdonella koreensis (Prokaryotes > Bacteria > other Gammaproteobacteria > Dokdonella)
Genes are placed on KEGG's reference pathway by orthology. The organism may not use every step.
Class: Genetic Information Processing > Folding, sorting and degradation

Ubiquitin and ubiquitin-like proteins (Ubls) are signalling messengers that control many cellular functions, such as cell proliferation, apoptosis, and DNA repair. It is suggested that Ub-protein modification evolved from prokaryotic sulfurtransfer systems. Molybdenum cofactor (Moco) and thiamin are sulfur-containing cofactors whose biosynthesis includes a key sulfur transfer step that uses unique sulfur carrier proteins, MoaD and ThiS. Ubiquitin, MoaD, and ThiS are all structurally related proteins whose C-termini are activated through adenylation by homologous E1-like enzymes. s2T biosynthesis may share similar chemistry with Moco and thiamin synthesis. In Saccharomyces cerevisiae, Urm1 and Uba4 function as part of a ubl protein conjugation system, though they have sequence homology to bacterial sulfur-transfer enzymes and the ability to function in sulfur transfer.

Interactions and regulation (reference wiring, genes placed by orthology):
- I596_1886 [moaD] binds I596_1390 [moeZR].
- I596_1886 [moaD] activates I596_1887 [MOCS2B].

Genes:
- I596_2762: Rhodanese-related sulfurtransferase [K01011; EC 2.8.1.1, 2.8.1.2]
- I596_1645: tRNA-specific 2-thiouridylase MnmA [K00566; EC 2.8.1.13]
- I596_1887: Molybdenum cofactor biosynthesis protein MoaE [K03635; EC 2.8.1.12]
- I596_1884: Molybdenum cofactor biosynthesis protein MoaA [K03639; EC 4.1.99.22]
- I596_1886: Molybdenum cofactor biosynthesis protein MoaD [K03636]
- I596_1390: Dinucleotide-utilizing enzyme [K21147; EC 2.7.7.80, 2.7.7.-, 2.8.1.11, 2.8.1.-]
- I596_1885: Molybdenum cofactor biosynthesis protein MoaC [K03637; EC 4.6.1.17]
- I596_2662: Molybdenum cofactor biosynthesis protein MoaB [K03638; EC 2.7.7.75]
- I596_924: Sulfur carrier protein ThiS [K03154]
